Inorganic Ion Transport and Metabolism in Amycolatopsis japonica MG417 CF17
Subsystem of EMBL GEMs Amycolatopsis japonica MG417 CF17, a genome-scale metabolic model of Amycolatopsis japonica MG417 CF17. It holds 38 reactions and 24 genes.
The model file names no subsystems; reactions are grouped by the subsystem or pathway that their identifiers have in BiGG, VMH, KEGG or MetaCyc, so a group may be only a fragment of its pathway.

reaction | equation | compartment | EC | gene rule | PMID
Arsenate reductase | Arsenate + 2 Reduced glutathione -> Arsenite + Oxidized glutathione + H2O | cytosol | 1.20.4.1 | AJAP_RS32400 | -
Calcium / sodium antiporter (1:1) | Calcium [cytosol] + Sodium [periplasm] <-> Sodium [cytosol] + Calcium [periplasm] | several | - | AJAP_RS13260 | -
Copper (Cu+2) ABC transporter (periplasm) | ATP [cytosol] + Cu2+ [cytosol] + H2O [cytosol] -> ADP [cytosol] + H+ [cytosol] + Phosphate [cytosol] + Cu2+ [periplasm] | several | 3.6.3.4 | AJAP_RS07060 | -
Glycosyl transferase | Enterochelin + UDPglucose -> H+ + UDP + Enterobactin monoglycosylated | cytosol | - | WP_084098184.1 | -
Glycosyl transferase | UDPglucose + Enterobactin monoglycosylated -> H+ + UDP + Salmochelin-S4 | cytosol | - | WP_084098184.1 | -
FMNH2-dependent monooxygenase | Reduced FMN + Isethionic acid + O2 -> FMN + Glycolaldehyde + H+ + H2O + Sulfite | cytosol | 1.14.14.5 | AJAP_RS20470 | -
FMNH2-dependent monooxygenase (methanesulfonate) | Reduced FMN + Methanesulfonate + O2 -> Formaldehyde + FMN + H+ + H2O + Sulfite | cytosol | 1.14.14.5 | AJAP_RS20470 | -
FMNH2-dependent monooxygenase (ethanesulfonate) | Ethanesulfonate + Reduced FMN + O2 -> Acetaldehyde + FMN + H+ + H2O + Sulfite | cytosol | - | AJAP_RS20470 | -
FMNH2-dependent monooxygenase (butanesulfonate) | Butanesulfonate + Reduced FMN + O2 -> Butanal + FMN + H+ + H2O + Sulfite | cytosol | 1.14.14.5 | AJAP_RS20470 | -
FMNH2-dependent monooxygenase (sulfoacetate) | Reduced FMN + O2 + Sulfoacetate -> FMN + Glyoxylate + H+ + H2O + Sulfite | cytosol | - | AJAP_RS20470 | -
Enterochelin transport (secretion periplasm) | Enterochelin [periplasm] + H+ [periplasm] -> H+ [cytosol] + Enterochelin [extracellular space] | several | - | pstS | -
Mercury (Hg+2) ABC transporter (periplasm) | ATP [cytosol] + H2O [cytosol] + Hg2+ [cytosol] -> ADP [cytosol] + H+ [cytosol] + Phosphate [cytosol] + Hg2+ [periplasm] | several | - | AJAP_RS07060 | -
Magnesium (Mg+2) ABC transporter (ubtake, periplasm) | ATP [cytosol] + H2O [cytosol] + Magnesium [periplasm] -> ADP [cytosol] + H+ [cytosol] + Magnesium [cytosol] + Phosphate [cytosol] | several | 3.6.3.2 | AJAP_RS20085 or AJAP_RS33825 or WP_038522774.1 | -
Sodium proton antiporter (H:NA is 2) (periplasm) | Sodium [cytosol] + 2 H+ [periplasm] -> 2 H+ [cytosol] + Sodium [periplasm] | several | - | nhaA | -
Sodium transport out via proton antiport (cytoplasm to periplasm) | Sodium [cytosol] + H+ [periplasm] -> H+ [cytosol] + Sodium [periplasm] | several | - | AJAP_RS05875 or AJAP_RS09095 | -
Ammonia reversible transport (periplasm) | Ammonium [periplasm] <-> Ammonium [cytosol] | several | - | none (spontaneous) | -
O2 transport via diffusion (periplasm) | O2 [periplasm] <-> O2 [cytosol] | several | - | none (spontaneous) | -
Phosphate transport via ABC system (uptake, periplasm) | ATP [cytosol] + H2O [cytosol] + Phosphate [periplasm] -> ADP [cytosol] + H+ [cytosol] + 2 Phosphate [cytosol] | several | 3.6.3.27 | pstC and pstS and WP_038517568.1 and WP_038524138.1 | -
Salmochelin S4 transport secretion periplasm | H+ [periplasm] + Salmochelin-S4 [periplasm] -> H+ [cytosol] + Salmochelin-S4 [extracellular space] | several | - | - | -
Cadmium (Cd+2) ABC transporter (periplasm) | ATP [cytosol] + Cadmium [cytosol] + H2O [cytosol] -> ADP [cytosol] + H+ [cytosol] + Phosphate [cytosol] + Cadmium [periplasm] | several | 3.6.3.46 | AJAP_RS07060 | -
Cadmium (+2) transport in via permease (no H+) | Cadmium [periplasm] -> Cadmium [cytosol] | several | - | - | -
Cadmium (Cd+2) transport out via proton antiport (periplasm) | Cadmium [cytosol] + H+ [periplasm] -> H+ [cytosol] + Cadmium [periplasm] | several | - | AJAP_RS05955 | -
Cobalt (Co+2) ABC transporter (periplasm) | ATP [cytosol] + Co2+ [cytosol] + H2O [cytosol] -> ADP [cytosol] + H+ [cytosol] + Phosphate [cytosol] + Co2+ [periplasm] | several | - | AJAP_RS07060 | -
Cobalt II transport via ABC system periplasm I | ATP [cytosol] + H2O [cytosol] + Co2+ [periplasm] -> ADP [cytosol] + Co2+ [cytosol] + H+ [cytosol] + Phosphate [cytosol] | several | - | - | -
Cobalt (Co+2) transport out via proton antiport (periplasm) | Co2+ [cytosol] + H+ [periplasm] -> H+ [cytosol] + Co2+ [periplasm] | several | - | AJAP_RS05955 | -
Iron (II) transport via ABC system (periplasm) | ATP [cytosol] + H2O [cytosol] + Fe2+ [periplasm] -> ADP [cytosol] + Fe2+ [cytosol] + H+ [cytosol] + Phosphate [cytosol] | several | - | AJAP_RS25655 | -
Iron (Fe+2) transport out via proton antiport (periplasm) | Fe2+ [cytosol] + H+ [periplasm] -> H+ [cytosol] + Fe2+ [periplasm] | several | - | - | -
Ferroxidase | 4 Fe2+ + 4 H+ + O2 -> 4 Fe3+ + 2 H2O | periplasm | 1.16.3.1 | AJAP_RS21875 or WP_084098463.1 | -
Potassium transport in via proton symport (periplasm) | H+ [periplasm] + Potassium [periplasm] -> H+ [cytosol] + Potassium [cytosol] | several | - | AJAP_RS25515 or AJAP_RS33490 | -
Potassium transport out via proton antiport (periplasm) | Potassium [cytosol] + H+ [periplasm] -> H+ [cytosol] + Potassium [periplasm] | several | - | AJAP_RS33490 or AJAP_RS09095 | -
Manganese (Mn+2) transport out via proton antiport (periplasm) | Mn2+ [cytosol] + H+ [periplasm] -> H+ [cytosol] + Mn2+ [periplasm] | several | - | AJAP_RS05955 | -
Manganese Mn2 transport via ABC system periplasm | ATP [cytosol] + H2O [cytosol] + Mn2+ [periplasm] -> ADP [cytosol] + H+ [cytosol] + Mn2+ [cytosol] + Phosphate [cytosol] | several | 3.6.3.35 | aztB and aztC and AJAP_RS31010 | -
Nickle (Ni+2) ABC transporter (periplasm) | ATP [cytosol] + H2O [cytosol] + Nickel [cytosol] -> ADP [cytosol] + H+ [cytosol] + Phosphate [cytosol] + Nickel [periplasm] | several | 3.6.3.24 | AJAP_RS07060 | -
Nickel (+2) transport in via permease (no H+) | Nickel [periplasm] -> Nickel [cytosol] | several | - | - | -
Nickle (Ni+2) transport out via proton antiport (periplasm) | Nickel [cytosol] + H+ [periplasm] -> H+ [cytosol] + Nickel [periplasm] | several | - | AJAP_RS05955 | -
Zinc (Zn+2) ABC transporter, efflux (periplasm) | ATP [cytosol] + H2O [cytosol] + Zinc [cytosol] -> ADP [cytosol] + H+ [cytosol] + Phosphate [cytosol] + Zinc [periplasm] | several | 3.6.3.5 | AJAP_RS07060 | -
Zinc (Zn+2) transport via ABC system (periplasm) | ATP [cytosol] + H2O [cytosol] + Zinc [periplasm] -> ADP [cytosol] + H+ [cytosol] + Phosphate [cytosol] + Zinc [cytosol] | several | 3.6.3.5 | aztB and aztC and AJAP_RS31010 | -
Zinc (Zn+2) transport out via proton antiport (periplasm) | Zinc [cytosol] + H+ [periplasm] -> H+ [cytosol] + Zinc [periplasm] | several | - | AJAP_RS05955 | -

Genes: AJAP_RS32400, AJAP_RS13260, AJAP_RS07060, AJAP_RS05955, WP_084098184.1, AJAP_RS20470, AJAP_RS25655, pstS, AJAP_RS21875, WP_084098463.1, AJAP_RS25515, AJAP_RS33490, AJAP_RS09095, AJAP_RS20085, AJAP_RS33825, WP_038522774.1, aztB, aztC, AJAP_RS31010, nhaA, AJAP_RS05875, pstC, WP_038517568.1, WP_038524138.1